# Thecc1EG008193 targets

Organism: Theobroma cacao
Source: PlantRegMap
Method: promoter scan with the factor's binding motif, no further support

Genes with the motif in their promoter (359):
Thecc1EG041115, Thecc1EG034263, Thecc1EG020772, Thecc1EG020528, Thecc1EG029799, Thecc1EG002465, Thecc1EG018179, Thecc1EG004556, Thecc1EG046807, Thecc1EG042101, Thecc1EG029568, Thecc1EG011611, Thecc1EG020022, Thecc1EG004654, Thecc1EG016597, Thecc1EG008415, Thecc1EG045272, Thecc1EG037644, Thecc1EG026209, Thecc1EG005332, Thecc1EG007438, Thecc1EG015374, Thecc1EG041381, Thecc1EG020565, Thecc1EG027291,
Thecc1EG029240, Thecc1EG000413, Thecc1EG034291, Thecc1EG046883, Thecc1EG020002, Thecc1EG034262, Thecc1EG007062, Thecc1EG037043, Thecc1EG021874, Thecc1EG010594, Thecc1EG004991, Thecc1EG034707, Thecc1EG046796, Thecc1EG027165, Thecc1EG001561, Thecc1EG030034, Thecc1EG026932, Thecc1EG015699, Thecc1EG001752, Thecc1EG004317, Thecc1EG031287, Thecc1EG043015, Thecc1EG017260, Thecc1EG003127, Thecc1EG005080,
Thecc1EG005506, Thecc1EG006318, Thecc1EG038487, Thecc1EG028107, Thecc1EG040940, Thecc1EG029239, Thecc1EG038568, Thecc1EG037136, Thecc1EG016798, Thecc1EG035200, Thecc1EG000766, Thecc1EG031413, Thecc1EG037235, Thecc1EG010029, Thecc1EG030829, Thecc1EG045249, Thecc1EG007953, Thecc1EG015271, Thecc1EG037128, Thecc1EG029512, Thecc1EG031053, Thecc1EG008854, Thecc1EG034886, Thecc1EG014361, Thecc1EG029801,
Thecc1EG029577, Thecc1EG012650, Thecc1EG030269, Thecc1EG012403, Thecc1EG015705, Thecc1EG007578, Thecc1EG026976, Thecc1EG005026, Thecc1EG017296, Thecc1EG041842, Thecc1EG031611, Thecc1EG030252, Thecc1EG026759, Thecc1EG041883, Thecc1EG019627, Thecc1EG018676, Thecc1EG026665, Thecc1EG004649, Thecc1EG025719, Thecc1EG029194, Thecc1EG004408, Thecc1EG030875, Thecc1EG020523, Thecc1EG013958, Thecc1EG043123,
Thecc1EG016233, Thecc1EG011234, Thecc1EG041994, Thecc1EG007171, Thecc1EG041718, Thecc1EG043445, Thecc1EG020838, Thecc1EG016251, Thecc1EG043209, Thecc1EG029151, Thecc1EG034260, Thecc1EG018624, Thecc1EG020514, Thecc1EG006721, Thecc1EG039855, Thecc1EG031455, Thecc1EG005007, Thecc1EG000195, Thecc1EG030874, Thecc1EG011318, Thecc1EG034910, Thecc1EG021565, Thecc1EG005897, Thecc1EG000649, Thecc1EG042794,
Thecc1EG045573, Thecc1EG014505, Thecc1EG041087, Thecc1EG005507, Thecc1EG004551, Thecc1EG046978, Thecc1EG002957, Thecc1EG002144, Thecc1EG034799, Thecc1EG003732, Thecc1EG031330, Thecc1EG023049, Thecc1EG029487, Thecc1EG010753, Thecc1EG007716, Thecc1EG010834, Thecc1EG008496, Thecc1EG031087, Thecc1EG038088, Thecc1EG031304, Thecc1EG046891, Thecc1EG034368, Thecc1EG007172, Thecc1EG034747, Thecc1EG026636,
Thecc1EG021169, Thecc1EG026888, Thecc1EG019323, Thecc1EG031783, Thecc1EG042097, Thecc1EG006337, Thecc1EG003057, Thecc1EG011844, Thecc1EG021419, Thecc1EG040671, Thecc1EG011485, Thecc1EG002958, Thecc1EG036965, Thecc1EG004545, Thecc1EG031779, Thecc1EG025755, Thecc1EG045246, Thecc1EG004840, Thecc1EG042690, Thecc1EG031325, Thecc1EG005034, Thecc1EG015186, Thecc1EG036900, Thecc1EG020279, Thecc1EG042226,
Thecc1EG022030, Thecc1EG008997, Thecc1EG037062, Thecc1EG015262, Thecc1EG034041, Thecc1EG017140, Thecc1EG026359, Thecc1EG029807, Thecc1EG020545, Thecc1EG000445, Thecc1EG007947, Thecc1EG012681, Thecc1EG006432, Thecc1EG042891, Thecc1EG012039, Thecc1EG042576, Thecc1EG031497, Thecc1EG007273, Thecc1EG034235, Thecc1EG036719, Thecc1EG006461, Thecc1EG006469, Thecc1EG041963, Thecc1EG028726, Thecc1EG029569,
Thecc1EG029693, Thecc1EG044503, Thecc1EG013908, Thecc1EG037912, Thecc1EG027218, Thecc1EG019407, Thecc1EG019398, Thecc1EG028982, Thecc1EG013839, Thecc1EG041590, Thecc1EG000816, Thecc1EG031397, Thecc1EG037712, Thecc1EG004120, Thecc1EG025978, Thecc1EG019773, Thecc1EG010619, Thecc1EG031064, Thecc1EG002724, Thecc1EG037969, Thecc1EG020018, Thecc1EG036420, Thecc1EG004481, Thecc1EG015436, Thecc1EG008297,
Thecc1EG035099, Thecc1EG022061, Thecc1EG014934, Thecc1EG047064, Thecc1EG006836, Thecc1EG005393, Thecc1EG018348, Thecc1EG011610, Thecc1EG014479, Thecc1EG031650, Thecc1EG010133, Thecc1EG006312, Thecc1EG011341, Thecc1EG007693, Thecc1EG046380, Thecc1EG013741, Thecc1EG042621, Thecc1EG022902, Thecc1EG007345, Thecc1EG034680, Thecc1EG041051, Thecc1EG010895, Thecc1EG019588, Thecc1EG007765, Thecc1EG033848,
Thecc1EG000220, Thecc1EG030890, Thecc1EG019861, Thecc1EG037711, Thecc1EG029485, Thecc1EG037135, Thecc1EG046898, Thecc1EG015118, Thecc1EG014656, Thecc1EG016598, Thecc1EG004387, Thecc1EG018491, Thecc1EG045574, Thecc1EG034998, Thecc1EG025507, Thecc1EG001118, Thecc1EG019300, Thecc1EG008120, Thecc1EG034257, Thecc1EG030270, Thecc1EG013880, Thecc1EG000526, Thecc1EG006453, Thecc1EG032093, Thecc1EG035824,
Thecc1EG000135, Thecc1EG037720, Thecc1EG030575, Thecc1EG030003, Thecc1EG016696, Thecc1EG005078, Thecc1EG042347, Thecc1EG016866, Thecc1EG024835, Thecc1EG008714, Thecc1EG005116, Thecc1EG004050, Thecc1EG036805, Thecc1EG041605, Thecc1EG017340, Thecc1EG038188, Thecc1EG021264, Thecc1EG003087, Thecc1EG031069, Thecc1EG028841, Thecc1EG024083, Thecc1EG022588, Thecc1EG008998, Thecc1EG010825, Thecc1EG025243,
Thecc1EG042566, Thecc1EG032324, Thecc1EG036453, Thecc1EG011615, Thecc1EG008820, Thecc1EG027060, Thecc1EG038033, Thecc1EG035825, Thecc1EG041636, Thecc1EG034407, Thecc1EG031649, Thecc1EG031511, Thecc1EG008037, Thecc1EG004135, Thecc1EG004171, Thecc1EG034635, Thecc1EG014635, Thecc1EG005359, Thecc1EG043207, Thecc1EG013745, Thecc1EG005437, Thecc1EG006629, Thecc1EG007921, Thecc1EG037622, Thecc1EG024834,
Thecc1EG044982, Thecc1EG020521, Thecc1EG004136, Thecc1EG000280, Thecc1EG010740, Thecc1EG001464, Thecc1EG001737, Thecc1EG016254, Thecc1EG020629, Thecc1EG043446, Thecc1EG041849, Thecc1EG020929, Thecc1EG005456, Thecc1EG000416, Thecc1EG015380, Thecc1EG016487, Thecc1EG030801, Thecc1EG015501, Thecc1EG011727, Thecc1EG022843, Thecc1EG000262, Thecc1EG037671, Thecc1EG040559, Thecc1EG011197, Thecc1EG021430,
Thecc1EG042371, Thecc1EG017184, Thecc1EG007339, Thecc1EG026496, Thecc1EG031179, Thecc1EG033202, Thecc1EG026939, Thecc1EG035335, Thecc1EG045478
